DNA replication in Rhodoferax fermentans

Class: Genetic information processing. Proteins placed by automatic annotation (unreviewed entries).

Member: ribonucleoside-diphosphate reductase (EC 1.17.4.1). Genes: RF819_10580 (A0A1T1ASN0), RF819_10560 (A0A1T1ASP1)
  a 2'-deoxyribonucleoside 5'-diphosphate + [thioredoxin]-disulfide + H2O = a ribonucleoside 5'-diphosphate + [thioredoxin]-dithiol [RHEA:23252]
